A KEGG organism pathway
Organism: Dickeya ananatis (Prokaryotes > Bacteria > Enterobacteria > Dickeya)
The steps and any description are KEGG's general ones. This genome's genes are matched to them by orthology.
Only part of this genome's gene assignments is listed here.

[Reaction sequence 1]
Step 1: Acetyl-CoA + Oxaloacetate <=> Citrate. Citrate + CoA <=> Acetyl-CoA + H2O + Oxaloacetate (R00351, EC 2.3.3.1). Catalysed by citrate synthase: V6C41_14190.
Step 2: Citrate <=> cis-Aconitate. Citrate <=> cis-Aconitate + H2O (R01325, EC 4.2.1.3). Catalysed by aconitate hydratase 2 / 2-methylisocitrate dehydratase: acnB (V6C41_04490), V6C41_16115.
Step 3: cis-Aconitate <=> Isocitrate. Isocitrate <=> cis-Aconitate + H2O (R01900, EC 4.2.1.3). Catalysed by aconitate hydratase 2 / 2-methylisocitrate dehydratase: acnB, V6C41_16115.
Step 4: Isocitrate => Glyoxylate. Isocitrate <=> Succinate + Glyoxylate (R00479, EC 4.1.3.1). Catalysed by isocitrate/methylisocitrate lyase: aceA (V6C41_05620).
Step 5: Acetyl-CoA + Glyoxylate <=> (S)-Malate. (S)-Malate + CoA <=> Acetyl-CoA + H2O + Glyoxylate (R00472, EC 2.3.3.9). Catalysed by malate synthase: aceB (V6C41_05625).
Step 6: (S)-Malate <=> Oxaloacetate. (S)-Malate + NAD+ <=> Oxaloacetate + NADH + H+ (R00342, EC 1.1.1.37). Catalysed by malate dehydrogenase: mdh (V6C41_11200).

[Further reactions]
  2-Phosphoglycolate => Glycolate. 2-Phosphoglycolate + H2O <=> Glycolate + Orthophosphate (R01334, EC 3.1.3.18). Catalysed by phosphoglycolate phosphatase: V6C41_06140, V6C41_08520.
  Hydrogen peroxide => Oxygen. 2 Hydrogen peroxide <=> Oxygen + 2 H2O (R00009, EC 1.11.1.6). Catalysed by catalase: katB (V6C41_02675).
  Glycine => L-Serine. 5,10-Methylenetetrahydrofolate + Glycine + H2O <=> Tetrahydrofolate + L-Serine (R00945, EC 2.1.2.1). Catalysed by glycine hydroxymethyltransferase: glyA (V6C41_02035).
  Hydroxypyruvate => D-Glycerate. D-Glycerate + NAD+ <=> Hydroxypyruvate + NADH + H+ (R01388, EC 1.1.1.81). Catalysed by glyoxylate/hydroxypyruvate/2-ketogluconate reductase: ghrB (V6C41_08695).
  Hydroxypyruvate => D-Glycerate. D-Glycerate + NADP+ <=> Hydroxypyruvate + NADPH + H+ (R01392, EC 1.1.1.79, 1.1.1.81). Catalysed by glyoxylate/hydroxypyruvate/2-ketogluconate reductase: ghrB.
  Glycine => Ammonia. Glycine + Tetrahydrofolate + NAD+ <=> 5,10-Methylenetetrahydrofolate + Ammonia + CO2 + NADH + H+ (R01221, EC 1.4.1.27). Catalysed by glycine cleavage system P protein (glycine dehydrogenase): gcvP (V6C41_11460); dihydrolipoyl dehydrogenase: lpdA (V6C41_04505); glycine cleavage system T protein (aminomethyltransferase): gcvT (V6C41_11450); glycine cleavage system H protein: gcvH (V6C41_11455).
  Oxalate => Formate. Oxalate <=> Formate + CO2 (R00522, EC 4.1.1.2). Catalysed by oxalate decarboxylase: V6C41_05980.
  Formate <=> CO2. Formate + NAD+ <=> H+ + CO2 + NADH (R00519, EC 1.17.1.9). Catalysed by formate dehydrogenase major subunit: fdnG (V6C41_00455); formate dehydrogenase iron-sulfur subunit: fdxH (V6C41_00450); formate dehydrogenase subunit gamma: fdoI (V6C41_00445).
  Glycolate <=> Glyoxylate. Glycolate + NADP+ <=> Glyoxylate + NADPH + H+ (R00465, EC 1.1.1.79). Catalysed by glyoxylate/hydroxypyruvate/2-ketogluconate reductase: ghrB.
  L-Glutamate => L-Glutamine. ATP + L-Glutamate + Ammonia <=> ADP + Orthophosphate + L-Glutamine (R00253, EC 6.3.1.2). Catalysed by glutamine synthetase: glnA (V6C41_07855).
  D-Glycerate <=> 2-Hydroxy-3-oxopropanoate. D-Glycerate + NAD+ <=> 2-Hydroxy-3-oxopropanoate + NADH + H+ (R01745, EC 1.1.1.60). Catalysed by 2-hydroxy-3-oxopropionate reductase: garR (V6C41_03440).
  D-Glycerate <=> 2-Hydroxy-3-oxopropanoate. D-Glycerate + NADP+ <=> 2-Hydroxy-3-oxopropanoate + NADPH + H+ (R01747, EC 1.1.1.60). Catalysed by 2-hydroxy-3-oxopropionate reductase: garR.
  D-Glycerate => 2-Phospho-D-glycerate. D-Glycerate + ATP <=> 2-Phospho-D-glycerate + ADP (R08572, EC 2.7.1.165). Catalysed by glycerate 2-kinase: V6C41_03435.
  Acetate => Acetyl-CoA. ATP + Acetate + CoA <=> AMP + Diphosphate + Acetyl-CoA (R00235, EC 6.2.1.1). Catalysed by acetyl-CoA synthetase: acs (V6C41_11685).
  (R,R)-Tartaric acid <=> Oxaloacetate. (R,R)-Tartaric acid <=> Oxaloacetate + H2O (R00339, EC 4.2.1.32). Catalysed by L(+)-tartrate dehydratase alpha subunit: ttdA (V6C41_07335); L(+)-tartrate dehydratase beta subunit: ttdB (V6C41_07340).
  4-Hydroxy-2-oxoglutarate <=> Pyruvate + Glyoxylate (R00470, EC 4.1.3.42). Catalysed by 2-dehydro-3-deoxyphosphogluconate aldolase / (4S)-4-hydroxy-2-oxoglutarate aldolase: V6C41_17990.
  N-Formylderivatives => Formate. N-Formyl-L-glutamate + H2O <=> Formate + L-Glutamate (R00525, EC 3.5.1.68). Catalysed by N-formylglutamate deformylase: hutG (V6C41_01395).
  N-Formylderivatives => Formate. 10-Formyltetrahydrofolate + H2O <=> Formate + Tetrahydrofolate (R00944, EC 3.5.1.10). Catalysed by formyltetrahydrofolate deformylase: purU (V6C41_18155).
  meso-Tartaric acid <=> 2-Hydroxy-3-oxosuccinate. meso-Tartaric acid + NAD+ <=> 2-Hydroxy-3-oxosuccinate + NADH + H+ (R02545, EC 1.1.1.93). Catalysed by tartrate dehydrogenase/decarboxylase / D-malate dehydrogenase: V6C41_12330.
  (R,R)-Tartaric acid <=> 2-Hydroxy-3-oxosuccinate. (R,R)-Tartaric acid + NAD+ <=> 2-Hydroxy-3-oxosuccinate + NADH + H+ (R06180, EC 1.1.1.93). Catalysed by tartrate dehydrogenase/decarboxylase / D-malate dehydrogenase: V6C41_12330.

The pathway described above: Glyoxylate and dicarboxylate metabolism - Dickeya ananatis
KEGG pathway dad00630
Class: Metabolism > Carbohydrate metabolism

[Modules complete in this genome]
  Glyoxylate cycle (M00012)
  Glycine cleavage system (M00621)
